Chlorella Ohadii GEM (fayazsoleymani/c_ohadii_GEM): protein ubiquitination
Organism: Chlorella ohadii
12 reactions and 33 genes.
The model file names no subsystems; reactions are grouped by the subsystem or pathway that their identifiers have in BiGG, VMH, KEGG or MetaCyc, so a group may be only a fragment of its pathway.

- E3-independent-Ubiquitin-E2-L-cysteine + S-ubiquitinyl-UAP-E1-L-cysteine => S-ubiquitinyl-E3-independent-E2-Cys + Ubiquitin-activating-protein-E1-L-cys in the cytoplasm. ubiquitin-conjugating enzyme E2 (E3-independent) (EC 2.3.2.24), encoded by KAI7837746.1 and KAI7840378.1 and KAI7841707.1.
- all-trans neurosporene [cytoplasm] + 0.000179457 prot_KAI7843038.1 [0] => beta-zeacarotene [cytoplasm]. neurosporene beta-cyclase;neurosporene beta-monocyclase (EC 5.5.1.19), encoded by KAI7844238.1.
- ASX-tRNAs + L-aspartate + ATP => AMP + ASPARTYL-ASX-TRNAS + diphosphate in the cytoplasm. aspartatemdashtRNAAsx ligase (EC 6.1.1.23), encoded by KAI7835816.1.
- 2 Apo-Methylmalonyl-CoA-Mutase + 2 CPD-20918 + Reduced-Flavoproteins + 2 ATP => 2 B12-Methylmalonyl-CoA-Mutase + 2 CblC + 2 CblD + Oxidized-Flavoproteins + 2 triphosphate in the endoplasmicReticulum. cob(I)alamin adenosyltransferase (EC 2.5.1.17), encoded by KAI7843305.1.
- Histone-H3-K36m2 + S-adenosyl-L-methionine => S-adenosyl-L-homocysteine + Histone-H3-K36m3 + H+ in the cytoplasm. [histone-H3]-lysine-36 N-methyltransferase, encoded by KAI7837194.1 or KAI7838164.1.
- b-Hydroxy-cis-D5-dodecenoyl-ACPs => Trans-D3-cis-D5-dodecenoyl-ACPs + H2O in the chloroplast. 3-hydroxy cis Delta5-dodecenoyl-[acp] dehydratase (EC 4.2.1.59), encoded by KAI7835759.1.
- 1-(5-phospho-beta-D-ribosyl)-5-[(5-phosphoribosylamino)methylideneamino]imidazole-4-carboxamide [cytoplasm] + 3.40423e-05 prot_KAI7836957.1 [0] => phosphoribulosylformimino-AICAR-phosphate [cytoplasm]. N1-((5'-phosphoribosyl)-formimino)-5-iminoimidazole-4-carboxyamide ribonucleotide isomerase;1-(5-phosphoribosyl)-5-[(5-phosphoribosylamino)methylideneamino]imidazole-4-carboxamide isomerase;phosphoribosyl-formimino-5-aminoimidazole-4-carboxamide ribonucleotide isomerase (EC 5.3.1.16), encoded by KAI7839014.1.
- Octanoyl-ACPs + H+ + Malonyl-[acyl-carrier protein] => CO2 + 3-oxo-decanoyl-ACPs + Acyl-carrier protein in the chloroplast. beta-ketodecanoyl-[acp] synthase;octanoyl-[acp]:malonyl-[acyl-carrier protein] C-acyltransferase (decarboxylating);3-oxodecanoyl-[acp] synthase (EC 2.3.1.179, 2.3.1.41), encoded by KAI7840743.1 or KAI7840744.1.
- N-terminal-specific-UCP-E2-L-cysteine + S-ubiquitinyl-UAP-E1-L-cysteine => S-ubi-N-term-specific-UCP-E2-L-cysteine + Ubiquitin-activating-protein-E1-L-cys in the cytoplasm. N-terminal E2 ubiquitin-conjugating enzyme, encoded by KAI7837659.1.
- 2-oxoglutarate [cytoplasm] + gibberellin A9 [cytoplasm] + oxygen [cytoplasm] + 0.000227724 prot_KAI7838506.1 [0] => CO2 [cytoplasm] + gibberellin A4 [cytoplasm] + succinate [cytoplasm]. (gibberellin-9),2-oxoglutarate:oxygen oxidoreductase (3beta-hydroxylating);gibberellin A9,oxoglutarate:oxygen oxidoreductase;gibberellin 3-oxidase;GA9 3beta-hydroxylase, encoded by KAI7845092.1.
- HECT-Ubiquitin-carrier-protein-E3-L-cys + S-ubiquitinyl-UCP-E2-L-cysteine => S-ubiquitinyl-HECT-E3-UCP-L-cysteine + Ubiquitin-carrier-protein-E2-L-cysteine in the cytoplasm. HECT-type E3 ubiquitin transferase (EC 2.3.2.26), encoded by KAI7836847.1 or KAI7839096.1 or KAI7840922.1 or KAI7840923.1 or KAI7841324.1 or KAI7843572.1 or KAI7844975.1 or KAI7846263.1.
- S-ubiquitinyl-UAP-E1-L-cysteine + Ubiquitin-carrier-protein-E2-L-cysteine => S-ubiquitinyl-UCP-E2-L-cysteine + Ubiquitin-activating-protein-E1-L-cys in the cytoplasm. S-ubiquitinyl-[E1 ubiquitin-activating enyzyme]-L-cysteine:[E2 ubiquitin-conjugating enzyme] ubiquitinyl transferase;ubiquitin-conjugating enzyme E2 (EC 2.3.2.23), encoded by KAI7843635.1 or KAI7844741.1 or KAI7846350.1 or KAI7837081.1 or KAI7840219.1 or KAI7843636.1 or KAI7835969.1 or KAI7838743.1 or KAI7840053.1 or KAI7844103.1 or KAI7844943.1.